Organism: Psychrobacter immobilis. Proteins placed by automatic annotation (unreviewed entries).

Sub-pathway: L-homoserine from L-aspartate
Step 1 of 3: aspartate kinase (EC 2.7.2.4). Genes: C8D84_103192 (A0A2V2A9U6)
  L-aspartate + ATP = 4-phospho-L-aspartate + ADP [RHEA:23776]
Step 2 of 3: aspartate-semialdehyde dehydrogenase (EC 1.2.1.11). Genes: asd (C8D84_103257, A0A2V1ZWV6)
  L-aspartate 4-semialdehyde + phosphate + NADP(+) = 4-phospho-L-aspartate + NADPH + H(+) [RHEA:24284]
Step 3 of 3: homoserine dehydrogenase (EC 1.1.1.3). Genes: C8D84_11624 (A0A2V1ZQ97)
  L-homoserine + NAD(+) = L-aspartate 4-semialdehyde + NADH + H(+) [RHEA:15757]

Sub-pathway: O-succinyl-L-homoserine from L-homoserine
Step 1 of 1: homoserine O-succinyltransferase (EC 2.3.1.46). Genes: metXS (C8D84_10698, A0A2V2A2R7)
  L-homoserine + succinyl-CoA = O-succinyl-L-homoserine + CoA [RHEA:22008]

Sub-pathway: L-homocysteine from O-succinyl-L-homoserine
Step 1 of 1. Genes: metZ (C8D84_105135, A0A2V2A3N6)
  O-succinyl-L-homoserine + hydrogen sulfide = L-homocysteine + succinate [RHEA:27826]

Sub-pathway: L-methionine from L-homocysteine (MetH route)
Step 1 of 1: methionine synthase (EC 2.1.1.13). Genes: C8D84_109122 (A0A2V1ZZA6)
  (6S)-5-methyl-5,6,7,8-tetrahydrofolate + L-homocysteine = (6S)-5,6,7,8-tetrahydrofolate + L-methionine [RHEA:11172]

Pathway: L-methionine biosynthesis via de novo pathway (amino-acid biosynthesis) in Psychrobacter immobilis.
